AMP biosynthesis via de novo pathway in Candidatus Termititenax persephonae

Class: Purine metabolism. Proteins placed by automatic annotation (unreviewed entries).

Sub-pathway: AMP from IMP
Step 1 of 2: adenylosuccinate synthase (EC 6.3.4.4). Genes: purA (NO2_1186, A0A388TJM6)
  IMP + L-aspartate + GTP = N(6)-(1,2-dicarboxyethyl)-AMP + GDP + phosphate + 2 H(+) [RHEA:15753]
Step 2 of 2: adenylosuccinate lyase (EC 4.3.2.2). Genes: purB (NO2_1054, A0A388THB4)
  (2S)-2-[5-amino-1-(5-phospho-beta-D-ribosyl)imidazole-4-carboxamido]succinate = 5-amino-1-(5-phospho-beta-D-ribosyl)imidazole-4-carboxamide + fumarate [RHEA:23920]
  N(6)-(1,2-dicarboxyethyl)-AMP = fumarate + AMP [RHEA:16853]
